GDP-alpha-D-mannose biosynthesis in Monodon monoceros

Class: Nucleotide-sugar biosynthesis. Proteins placed by automatic annotation (unreviewed entries).

Sub-pathway: alpha-D-mannose 1-phosphate from D-fructose 6-phosphate
Step 1 of 2: mannose-6-phosphate isomerase (EC 5.3.1.8). Genes: MPI (A0A8C6B9Z8)
  D-mannose 6-phosphate = D-fructose 6-phosphate [RHEA:12356]
Step 2 of 2: phosphomannomutase (EC 5.4.2.8). Genes: PMM2 (A0A8C6AVT5), PMM1 (A0A8C6C4V5)
  alpha-D-mannose 1-phosphate = D-mannose 6-phosphate [RHEA:11140]

Not placed at a step:
Other members. Genes: GMPPB (A0A8C6BS52)
